DUMP biosynthesis in Manacus vitellinus

Class: Pyrimidine metabolism. Proteins placed by automatic annotation (unreviewed entries).

Sub-pathway: dUMP from dCTP (dUTP route)
Step 2 of 2: dUTP diphosphatase (EC 3.6.1.23). Genes: N305_00766 (A0A093SHT2)
  dUTP + H2O = dUMP + diphosphate + H(+) [RHEA:10248]
